A KEGG organism pathway
Organism: Bradyrhizobium genosp. P (Prokaryotes > Bacteria > Alphaproteobacteria > Bradyrhizobium)
Genes are placed on KEGG's reference pathway by orthology. The organism may not use every step.

Reaction sequence 1:
1. L-Aspartate => 4-Phospho-L-aspartate. ATP + L-Aspartate <=> ADP + 4-Phospho-L-aspartate (R00480, EC 2.7.2.4). Catalysed by aspartate kinase: ACP2YO_47175.
2. 4-Phospho-L-aspartate => L-Aspartate 4-semialdehyde. L-Aspartate 4-semialdehyde + Orthophosphate + NADP+ <=> 4-Phospho-L-aspartate + NADPH + H+ (R02291, EC 1.2.1.11). Catalysed by aspartate-semialdehyde dehydrogenase: ACP2YO_02060, ACP2YO_23910.
3. L-Aspartate 4-semialdehyde <=> L-Homoserine. L-Homoserine + NAD+ <=> L-Aspartate 4-semialdehyde + NADH + H+ (R01773, EC 1.1.1.3). Catalysed by homoserine dehydrogenase: ACP2YO_25625. Alternatively: L-Homoserine + NADP+ <=> L-Aspartate 4-semialdehyde + NADPH + H+ (R01775, EC 1.1.1.3). Catalysed by homoserine dehydrogenase: ACP2YO_25625.
4. L-Homoserine => O-Phospho-L-homoserine. ATP + L-Homoserine <=> ADP + O-Phospho-L-homoserine (R01771, EC 2.7.1.39). Catalysed by homoserine kinase type II: ACP2YO_05855, ACP2YO_42625.
5. O-Phospho-L-homoserine => L-Threonine. O-Phospho-L-homoserine + H2O <=> L-Threonine + Orthophosphate (R01466, EC 4.2.3.1). Catalysed by threonine synthase: ACP2YO_02625, ACP2YO_23580, thrC (ACP2YO_45065).

Reaction sequence 2:
1. 3-Phospho-D-glycerate <=> 3-Phosphonooxypyruvate. 3-Phospho-D-glycerate + NAD+ <=> 3-Phosphonooxypyruvate + NADH + H+ (R01513, EC 1.1.1.95). Catalysed by D-3-phosphoglycerate dehydrogenase / 2-oxoglutarate reductase: serA (ACP2YO_07015), ACP2YO_07060, ACP2YO_09895, ACP2YO_10585, ACP2YO_24345, ACP2YO_28190, ACP2YO_30280, ACP2YO_31895, serA (ACP2YO_36520), ACP2YO_37800.
2. 3-Phosphonooxypyruvate <=> O-Phospho-L-serine. O-Phospho-L-serine + 2-Oxoglutarate <=> 3-Phosphonooxypyruvate + L-Glutamate (R04173, EC 2.6.1.52). Catalysed by phosphoserine aminotransferase: ACP2YO_07010.
3. O-Phospho-L-serine => L-Serine. O-Phospho-L-serine + H2O <=> L-Serine + Orthophosphate (R00582, EC 3.1.3.3). Catalysed by phosphoserine phosphatase: serB (ACP2YO_37675).

Reaction sequence 3:
1. Glycine + Lipoylprotein <=> [Protein]-S8-aminomethyldihydrolipoyllysine + CO2 (R03425, EC 1.4.4.2). Catalysed by glycine cleavage system P protein (glycine dehydrogenase): gcvP (ACP2YO_17190).
2. [Protein]-S8-aminomethyldihydrolipoyllysine + Tetrahydrofolate <=> Dihydrolipoylprotein + 5,10-Methylenetetrahydrofolate + Ammonia (R04125, EC 2.1.2.10). Catalysed by glycine cleavage system T protein (aminomethyltransferase): gcvT (ACP2YO_17200).
3. Dihydrolipoylprotein => Lipoylprotein. Dihydrolipoylprotein + NAD+ <=> Lipoylprotein + NADH + H+ (R03815, EC 1.8.1.4). Catalysed by dihydrolipoyl dehydrogenase: lpdA (ACP2YO_02350), lpdA (ACP2YO_23575).
4. From the substrate of step 2: Glycine + Tetrahydrofolate => Ammonia + 5,10-Methylenetetrahydrofolate. Glycine + Tetrahydrofolate + NAD+ <=> 5,10-Methylenetetrahydrofolate + Ammonia + CO2 + NADH + H+ (R01221, EC 1.4.1.27). Catalysed by glycine cleavage system P protein (glycine dehydrogenase): gcvP; dihydrolipoyl dehydrogenase: lpdA; glycine cleavage system T protein (aminomethyltransferase): gcvT; glycine cleavage system H protein: gcvH (ACP2YO_17195).

Reaction sequence 4 (genes listed for only part of it):
1. Betaine => N,N-Dimethylglycine. Reaction R13016. No gene is listed for this step.
2. N,N-Dimethylglycine => Sarcosine. Reaction R01564 or R01565 or R13028. No gene is listed for this step.
3. Sarcosine => Glycine. Sarcosine + H2O + Oxygen <=> Glycine + Formaldehyde + Hydrogen peroxide (R00610, EC 1.5.3.1). Catalysed by sarcosine oxidase: solA (ACP2YO_11960), ACP2YO_46595.
4. Glycine <=> L-Serine. 5,10-Methylenetetrahydrofolate + Glycine + H2O <=> Tetrahydrofolate + L-Serine (R00945, EC 2.1.2.1). Catalysed by glycine hydroxymethyltransferase: glyA (ACP2YO_22365), glyA (ACP2YO_42760).
5. L-Serine => Pyruvate. L-Serine <=> Pyruvate + Ammonia (R00220, EC 4.3.1.19). Catalysed by threonine dehydratase: ACP2YO_06290, ACP2YO_16540, ACP2YO_37660, ACP2YO_47650.

Further reactions:
  N(alpha)-Acetyl-L-2,4-diaminobutyrate => L-2,4-Diaminobutanoate. N(alpha)-Acetyl-L-2,4-diaminobutyrate + H2O <=> L-2,4-Diaminobutanoate + Acetate (R09801, EC 3.5.1.125). Catalysed by N2-acetyl-L-2,4-diaminobutanoate deacetylase: ACP2YO_13440.
  (2S,3S)-2-Acetamido-3-hydroxy-4-aminobutyrate => 4-Amino-L-allothreonine. (2S,3S)-2-Acetamido-3-hydroxy-4-aminobutyrate + H2O <=> 4-Amino-L-allothreonine + Acetate (R13639, EC 3.5.1.125). Catalysed by N2-acetyl-L-2,4-diaminobutanoate deacetylase: ACP2YO_13440.
  L-Threonine <=> Glycine. L-Threonine <=> Glycine + Acetaldehyde (R00751, EC 4.1.2.48). Catalysed by threonine aldolase: ACP2YO_13505, ACP2YO_13660, ACP2YO_17425.
  Aminoacetone => Methylglyoxal. Aminoacetone + H2O + Oxygen <=> Methylglyoxal + Ammonia + Hydrogen peroxide (R02529, EC 1.4.3.21, 1.4.3.4). Catalysed by monoamine oxidase: ACP2YO_01685, ACP2YO_35225; primary-amine oxidase: ACP2YO_30020.
  Glycine <=> Glyoxylate. Glycine + 2-Oxoglutarate <=> Glyoxylate + L-Glutamate (R00372, EC 2.6.1.44). Catalysed by alanine-glyoxylate transaminase / serine-glyoxylate transaminase / serine-pyruvate transaminase: ACP2YO_02750, ACP2YO_15590, ACP2YO_15600, ACP2YO_42725.
  Glycine => 5-Aminolevulinate. Succinyl-CoA + Glycine <=> 5-Aminolevulinate + CoA + CO2 (R00830, EC 2.3.1.37). Catalysed by 5-aminolevulinate synthase: hemA (ACP2YO_44985).
  Glycine <=> L-Allothreonine. L-Allothreonine <=> Glycine + Acetaldehyde (R06171, EC 4.1.2.48). Catalysed by threonine aldolase: ACP2YO_13505, ACP2YO_13660, ACP2YO_17425.
  L-Threonine => 2-Oxobutanoate. L-Threonine <=> 2-Oxobutanoate + Ammonia (R00996, EC 4.3.1.19). Catalysed by threonine dehydratase: ACP2YO_06290, ACP2YO_16540, ACP2YO_37660, ACP2YO_47650.
  L-Serine <=> Hydroxypyruvate. L-Serine + Pyruvate <=> Hydroxypyruvate + L-Alanine (R00585, EC 2.6.1.51). Catalysed by alanine-glyoxylate transaminase / serine-glyoxylate transaminase / serine-pyruvate transaminase: ACP2YO_02750, ACP2YO_15590, ACP2YO_15600, ACP2YO_42725.
  L-Serine <=> Glycine. L-Serine + Glyoxylate <=> Hydroxypyruvate + Glycine (R00588, EC 2.6.1.45). Catalysed by alanine-glyoxylate transaminase / serine-glyoxylate transaminase / serine-pyruvate transaminase: ACP2YO_02750, ACP2YO_15590, ACP2YO_15600, ACP2YO_42725.
  L-Serine => Phosphatidylserine. CDP-diacylglycerol + L-Serine <=> CMP + Phosphatidylserine (R01800, EC 2.7.8.8). Catalysed by CDP-diacylglycerol---serine O-phosphatidyltransferase: ACP2YO_12055, ACP2YO_28285.
  L-Serine => L-Tryptophan. L-Serine + Indoleglycerol phosphate <=> L-Tryptophan + D-Glyceraldehyde 3-phosphate + H2O (R02722, EC 4.2.1.20). Catalysed by tryptophan synthase alpha chain: trpA (ACP2YO_00490); tryptophan synthase beta chain: trpB (ACP2YO_00500).
  D-Glycerate <=> Hydroxypyruvate. D-Glycerate + NAD+ <=> Hydroxypyruvate + NADH + H+ (R01388, EC 1.1.1.81). Catalysed by glyoxylate/hydroxypyruvate reductase: ACP2YO_08910, ACP2YO_36635.
  D-Glycerate <=> Hydroxypyruvate. D-Glycerate + NADP+ <=> Hydroxypyruvate + NADPH + H+ (R01392, EC 1.1.1.79, 1.1.1.81). Catalysed by glyoxylate/hydroxypyruvate reductase: ACP2YO_08910, ACP2YO_36635.
  D-Glycerate => 2-Phospho-D-glycerate. D-Glycerate + ATP <=> 2-Phospho-D-glycerate + ADP (R08572, EC 2.7.1.165). Catalysed by glycerate 2-kinase: ACP2YO_42700, ACP2YO_45660.
  2-Phospho-D-glycerate <=> 3-Phospho-D-glycerate (R01518, EC 5.4.2.11). Catalysed by 2,3-bisphosphoglycerate-dependent phosphoglycerate mutase: ACP2YO_00905.

The pathway described above: Glycine, serine and threonine metabolism - Bradyrhizobium genosp. P
KEGG pathway bgep00260
Class: Metabolism > Amino acid metabolism

Modules complete in this genome:
  Serine biosynthesis, glycerate-3P => serine (M00020)
  Threonine biosynthesis, aspartate => homoserine => threonine (M00018)
  Glycine cleavage system (M00621)
